Pathway: Vitamin B6 metabolism - Polynucleobacter asymbioticus
KEGG pathway pnu00750
Organism: Polynucleobacter asymbioticus (Prokaryotes > Bacteria > Betaproteobacteria > Polynucleobacter)
Projected from a reference pathway through KEGG orthologs, so not all of it need apply to this organism.
Class: Metabolism > Metabolism of cofactors and vitamins

Pyridoxal phosphate biosynthesis, erythrose-4P => pyridoxal-P (module M00124, partly present):
1. D-Erythrose 4-phosphate <=> 4-Phospho-D-erythronate. Reaction R01825. No gene is listed for this step.
2. 4-Phospho-D-erythronate <=> 2-Oxo-3-hydroxy-4-phosphobutanoate. Reaction R04210. No gene is listed for this step.
3. 2-Oxo-3-hydroxy-4-phosphobutanoate <=> O-Phospho-4-hydroxy-L-threonine. O-Phospho-4-hydroxy-L-threonine + 2-Oxoglutarate <=> 2-Oxo-3-hydroxy-4-phosphobutanoate + L-Glutamate (R05085, EC 2.6.1.52). Catalysed by phosphoserine aminotransferase: Pnuc_0494.
4. O-Phospho-4-hydroxy-L-threonine => 2-Amino-3-oxo-4-phosphonooxybutyrate. O-Phospho-4-hydroxy-L-threonine + NAD+ <=> 2-Amino-3-oxo-4-phosphonooxybutyrate + NADH + H+ (R05681, EC 1.1.1.262). Catalysed by 4-hydroxythreonine-4-phosphate dehydrogenase: Pnuc_1868.
5. 2-Amino-3-oxo-4-phosphonooxybutyrate => 3-Amino-2-oxopropyl phosphate. 2-Amino-3-oxo-4-phosphonooxybutyrate <=> 3-Amino-2-oxopropyl phosphate + CO2 (R07406, EC 1.1.1.262). Catalysed by 4-hydroxythreonine-4-phosphate dehydrogenase: Pnuc_1868.
6. 3-Amino-2-oxopropyl phosphate => Pyridoxine phosphate. 3-Amino-2-oxopropyl phosphate + 1-Deoxy-D-xylulose 5-phosphate <=> Pyridoxine phosphate + Orthophosphate + 2 H2O (R05838, EC 2.6.99.2). Catalysed by pyridoxine 5-phosphate synthase: Pnuc_0409.
7. Pyridoxine phosphate => Pyridoxal phosphate. Pyridoxine phosphate + Oxygen <=> Hydrogen peroxide + Pyridoxal phosphate (R00278, EC 1.4.3.5). Catalysed by pyridoxamine 5'-phosphate oxidase: Pnuc_0663.

Further reactions:
- O-Phospho-4-hydroxy-L-threonine => 4-Hydroxy-L-threonine. O-Phospho-4-hydroxy-L-threonine + H2O <=> 4-Hydroxy-L-threonine + Orthophosphate (R05086, EC 4.2.3.1). Catalysed by threonine synthase: Pnuc_0439.
- Pyridoxine <=> Pyridoxal. Pyridoxine + Oxygen <=> Pyridoxal + Hydrogen peroxide (R01711, EC 1.4.3.5). Catalysed by pyridoxamine 5'-phosphate oxidase: Pnuc_0663.
- Pyridoxamine phosphate => Pyridoxal phosphate. Pyridoxamine phosphate + H2O + Oxygen <=> Pyridoxal phosphate + Ammonia + Hydrogen peroxide (R00277, EC 1.4.3.5). Catalysed by pyridoxamine 5'-phosphate oxidase: Pnuc_0663.
- Pyridoxamine <=> Pyridoxal. Pyridoxamine + H2O + Oxygen <=> Pyridoxal + Ammonia + Hydrogen peroxide (R01710, EC 1.4.3.5). Catalysed by pyridoxamine 5'-phosphate oxidase: Pnuc_0663.
